A KEGG organism pathway
Organism: Staphylococcus caprae (Prokaryotes > Bacteria > Bacilli > Staphylococcus)
Projected from a reference pathway through KEGG orthologs, so not all of it need apply to this organism.

Reactions
L-Ornithine <=> D-Ornithine (R00672, EC 5.1.1.12). Catalysed by ornithine racemase: DWB96_03760.
D-Ornithine => N5-Citryl-D-ornithine. D-Ornithine + Citrate + ATP <=> N5-Citryl-D-ornithine + AMP + Diphosphate (R12353, EC 6.3.2.58). Catalysed by D-ornithine---citrate ligase: DWB96_03745.
N5-Citryl-D-ornithine => Staphyloferrin A. N5-Citryl-D-ornithine + Citrate + ATP <=> Staphyloferrin A + AMP + Diphosphate (R12354, EC 6.3.2.57). Catalysed by staphyloferrin A synthase: DWB96_03755.

This pathway is Biosynthesis of various other secondary metabolites - Staphylococcus caprae.
KEGG pathway scar00997
Class: Metabolism > Biosynthesis of other secondary metabolites
